A KEGG organism pathway
Organism: Moraxella cuniculi (Prokaryotes > Bacteria > other Gammaproteobacteria > Moraxella)
The steps and any description are KEGG's general ones. This genome's genes are matched to them by orthology.

Reaction sequence 1 (genes listed for only part of it)
1. GTP => Formamidopyrimidine nucleoside triphosphate. GTP + H2O <=> Formamidopyrimidine nucleoside triphosphate (R00428, EC 3.5.4.16). Catalysed by GTP cyclohydrolase IA: folE (NCTC10297_01258).
2. Formamidopyrimidine nucleoside triphosphate => 2,5-Diaminopyrimidine nucleoside triphosphate. Formamidopyrimidine nucleoside triphosphate + H2O <=> 2,5-Diaminopyrimidine nucleoside triphosphate + Formate (R05046, EC 3.5.4.16). Catalysed by GTP cyclohydrolase IA: folE.
3. 2,5-Diaminopyrimidine nucleoside triphosphate <=> 2,5-Diamino-6-(5'-triphosphoryl-3',4'-trihydroxy-2'-oxopentyl)-amino-4-oxopyrimidine (R05048, EC 3.5.4.16). Catalysed by GTP cyclohydrolase IA: folE.
4. 2,5-Diamino-6-(5'-triphosphoryl-3',4'-trihydroxy-2'-oxopentyl)-amino-4-oxopyrimidine => 7,8-Dihydroneopterin 3'-triphosphate. 7,8-Dihydroneopterin 3'-triphosphate + H2O <=> 2,5-Diamino-6-(5'-triphosphoryl-3',4'-trihydroxy-2'-oxopentyl)-amino-4-oxopyrimidine (R04639, EC 3.5.4.16). Catalysed by GTP cyclohydrolase IA: folE.
5. 7,8-Dihydroneopterin 3'-triphosphate => Dihydroneopterin phosphate. Reaction R04638. No gene is listed for this step.
6. Dihydroneopterin phosphate => 7,8-Dihydroneopterin. Reaction R04621. No gene is listed for this step.
Alternative to steps 5-6: 7,8-Dihydroneopterin 3'-triphosphate => 7,8-Dihydroneopterin. 7,8-Dihydroneopterin 3'-triphosphate + 3 H2O <=> 7,8-Dihydroneopterin + 3 Orthophosphate (R04620, EC 3.1.3.1). Catalysed by alkaline phosphatase: phoA (NCTC10297_00711).
7. 7,8-Dihydroneopterin => 6-(Hydroxymethyl)-7,8-dihydropterin. 7,8-Dihydroneopterin <=> Glycolaldehyde + 6-(Hydroxymethyl)-7,8-dihydropterin (R03504, EC 4.1.2.25). Catalysed by 7,8-dihydroneopterin aldolase/epimerase/oxygenase: folB (NCTC10297_01607).
8. 6-(Hydroxymethyl)-7,8-dihydropterin => 6-Hydroxymethyl-7,8-dihydropterin diphosphate. ATP + 6-(Hydroxymethyl)-7,8-dihydropterin <=> AMP + 6-Hydroxymethyl-7,8-dihydropterin diphosphate (R03503, EC 2.7.6.3). Catalysed by 2-amino-4-hydroxy-6-hydroxymethyldihydropteridine diphosphokinase: folK (NCTC10297_00383), NCTC10297_01606.
9. From the product of step 7: 6-(Hydroxymethyl)-7,8-dihydropterin => Dihydropteroate. 6-(Hydroxymethyl)-7,8-dihydropterin + 4-Aminobenzoate <=> Dihydropteroate + H2O (R03066, EC 2.5.1.15). Catalysed by dihydropteroate synthase: folP (NCTC10297_01346).
10. From the product of step 8: 6-Hydroxymethyl-7,8-dihydropterin diphosphate => Dihydropteroate. 6-Hydroxymethyl-7,8-dihydropterin diphosphate + 4-Aminobenzoate <=> Diphosphate + Dihydropteroate (R03067, EC 2.5.1.15). Catalysed by dihydropteroate synthase: folP.
11. Dihydropteroate => Dihydrofolate. ATP + Dihydropteroate + L-Glutamate <=> ADP + Orthophosphate + Dihydrofolate (R02237, EC 6.3.2.12, 6.3.2.17). Catalysed by dihydrofolate synthase / folylpolyglutamate synthase: folC (NCTC10297_00748).
12. Dihydrofolate <=> Tetrahydrofolate. Tetrahydrofolate + NAD+ <=> Dihydrofolate + NADH + H+ (R00936, EC 1.5.1.3). Catalysed by dihydrofolate reductase: folA (NCTC10297_01981). Alternatively: Tetrahydrofolate + NADP+ <=> Dihydrofolate + NADPH + H+ (R00939, EC 1.5.1.3). Catalysed by dihydrofolate reductase: folA.

Reaction sequence 2
1. GTP => Formamidopyrimidine nucleoside triphosphate. Reaction R00428 (folE), as in step 1 of reaction sequence 1.
2. Formamidopyrimidine nucleoside triphosphate => 2,5-Diaminopyrimidine nucleoside triphosphate. Reaction R05046 (folE), as in step 2 of reaction sequence 1.
3. 2,5-Diaminopyrimidine nucleoside triphosphate => 2,5-Diamino-6-(5'-triphosphoryl-3',4'-trihydroxy-2'-oxopentyl)-amino-4-oxopyrimidine. Reaction R05048 (folE), as in step 3 of reaction sequence 1.
4. 2,5-Diamino-6-(5'-triphosphoryl-3',4'-trihydroxy-2'-oxopentyl)-amino-4-oxopyrimidine => 7,8-Dihydroneopterin 3'-triphosphate. Reaction R04639 (folE), as in step 4 of reaction sequence 1.
5. 7,8-Dihydroneopterin 3'-triphosphate => 6-Carboxy-5,6,7,8-tetrahydropterin. 7,8-Dihydroneopterin 3'-triphosphate + H2O <=> 6-Carboxy-5,6,7,8-tetrahydropterin + Acetaldehyde + Triphosphate (R09959, EC 4.1.2.50). Catalysed by 6-pyruvoyltetrahydropterin/6-carboxytetrahydropterin synthase: NCTC10297_01741.
6. 6-Carboxy-5,6,7,8-tetrahydropterin => 7-Carboxy-7-carbaguanine. 6-Carboxy-5,6,7,8-tetrahydropterin <=> 7-Carboxy-7-carbaguanine + Ammonia (R10002, EC 4.3.99.3). Catalysed by 7-carboxy-7-deazaguanine synthase: queE (NCTC10297_00069).
7. 7-Carboxy-7-carbaguanine => 7-Cyano-7-carbaguanine. 2 ATP + Ammonia + 7-Carboxy-7-carbaguanine <=> 2 AMP + 2 Diphosphate + 7-Cyano-7-carbaguanine (R09978, EC 6.3.4.20). Catalysed by 7-cyano-7-deazaguanine synthase: queC (NCTC10297_01431).
8. 7-Cyano-7-carbaguanine => 7-Aminomethyl-7-carbaguanine. 7-Aminomethyl-7-carbaguanine + 2 NADP+ <=> 7-Cyano-7-carbaguanine + 2 NADPH + 2 H+ (R07605, EC 1.7.1.13). Catalysed by 7-cyano-7-deazaguanine reductase: queF (NCTC10297_00737).

Further reactions
GTP => 2,5-Diamino-6-(5-phospho-D-ribosylamino)pyrimidin-4(3H)-one. GTP + 4 H2O <=> Formate + 2,5-Diamino-6-(5-phospho-D-ribosylamino)pyrimidin-4(3H)-one + 2 Orthophosphate (R00425, EC 3.5.4.25). Catalysed by GTP cyclohydrolase II: ribA (NCTC10297_00754); 3,4-dihydroxy 2-butanone 4-phosphate synthase / GTP cyclohydrolase II: ribBA (NCTC10297_00520).
7,8-Dihydroneopterin 3'-triphosphate => 6-Pyruvoyltetrahydropterin. 7,8-Dihydroneopterin 3'-triphosphate <=> 6-Pyruvoyltetrahydropterin + Triphosphate (R04286, EC 4.2.3.12). Catalysed by 6-pyruvoyltetrahydropterin/6-carboxytetrahydropterin synthase: NCTC10297_01741.
7,8-Dihydroneopterin => 7,8-Dihydroxanthopterin. 7,8-Dihydroneopterin + Oxygen <=> 7,8-Dihydroxanthopterin + Formate + Glycolaldehyde (R11037, EC 1.13.11.81). Catalysed by 7,8-dihydroneopterin aldolase/epimerase/oxygenase: folB.
7,8-Dihydroneopterin <=> 7,8-Dihydromonapterin (R11073, EC 5.1.99.8). Catalysed by 7,8-dihydroneopterin aldolase/epimerase/oxygenase: folB.
Dihydrofolate <=> Folate. Dihydrofolate + NAD+ <=> Folate + NADH + H+ (R02235, EC 1.5.1.3). Catalysed by dihydrofolate reductase: folA.
Folate => Tetrahydrofolate. Tetrahydrofolate + 2 NAD+ <=> Folate + 2 NADH + 2 H+ (R00937, EC 1.5.1.3). Catalysed by dihydrofolate reductase: folA.
Tetrahydrofolate <=> THF-L-glutamate. ATP + Tetrahydrofolate + L-Glutamate <=> ADP + Orthophosphate + THF-L-glutamate (R00942, EC 6.3.2.17). Catalysed by dihydrofolate synthase / folylpolyglutamate synthase: folC.
Folate => Tetrahydrofolate. Tetrahydrofolate + 2 NADP+ <=> Folate + 2 NADPH + 2 H+ (R00940, EC 1.5.1.3). Catalysed by dihydrofolate reductase: folA.
Dihydrofolate <=> Folate. Dihydrofolate + NADP+ <=> Folate + NADPH + H+ (R02236, EC 1.5.1.3). Catalysed by dihydrofolate reductase: folA.
4a-Hydroxytetrahydrobiopterin => Dihydrobiopterin. 4a-Hydroxytetrahydrobiopterin <=> Dihydrobiopterin + H2O (R04734, EC 4.2.1.96). Catalysed by 4a-hydroxytetrahydrobiopterin dehydratase: phhB (NCTC10297_00263).
7,8-Dihydrobiopterin => Tetrahydrobiopterin. Tetrahydrobiopterin + NADP+ <=> 7,8-Dihydrobiopterin + NADPH + H+ (R11765, EC 1.5.1.3, 1.5.1.33). Catalysed by dihydrofolate reductase: folA; pteridine reductase: fabG_2 (NCTC10297_00961).
Chorismate => 4-Amino-4-deoxychorismate. Chorismate + L-Glutamine <=> 4-Amino-4-deoxychorismate + L-Glutamate (R01716, EC 2.6.1.85). Catalysed by para-aminobenzoate synthetase component I: pabB (NCTC10297_00779).
4-Amino-4-deoxychorismate => 4-Aminobenzoate. 4-Amino-4-deoxychorismate <=> 4-Aminobenzoate + Pyruvate (R05553, EC 4.1.3.38). Catalysed by 4-amino-4-deoxychorismate lyase: pabC (NCTC10297_00789).
Biopterin => Tetrahydrobiopterin. Tetrahydrobiopterin + 2 NADP+ <=> Biopterin + 2 NADPH + 2 H+ (R01812, EC 1.5.1.33). Catalysed by pteridine reductase: fabG_2.
Biopterin => 7,8-Dihydrobiopterin. 7,8-Dihydrobiopterin + NADP+ <=> Biopterin + NADPH + H+ (R12644, EC 1.5.1.33). Catalysed by pteridine reductase: fabG_2.
THF-polyglutamate <=> THF-polyglutamate. ATP + THF-polyglutamate(n) + L-Glutamate <=> ADP + Orthophosphate + THF-polyglutamate(n+1) (R04241, EC 6.3.2.17). Catalysed by dihydrofolate synthase / folylpolyglutamate synthase: folC.

The pathway described above: Folate biosynthesis - Moraxella cuniculi
KEGG pathway mcun00790
Class: Metabolism > Metabolism of cofactors and vitamins

Modules complete in this genome
Tetrahydrofolate biosynthesis, GTP => THF (M00126)
PreQ1 biosynthesis, GTP => 7-Aminomethyl-7-deazaguanine (M00988)
